# Chromatin organisation > DNA methylation > RNA-directed DNA methylation (RdDM) pathway > methyl-DNA-binding factor (SUVH2/9)

Organism: Musa acuminata
Source: MapMan bin assignment (PLAZA 5.0)

Genes assigned to this bin (3):
- Ma05_g13040
- Ma04_g20570
- Ma04_g35770

Identifier: 12.5.1.1
Parent bin: Chromatin organisation > DNA methylation > RNA-directed DNA methylation (RdDM) pathway
